CTP biosynthesis via de novo pathway in Rickettsia felis str. Pedreira

Class: Pyrimidine metabolism. Proteins placed by automatic annotation (unreviewed entries).

Sub-pathway: UDP from UMP (UMPK route)
Step 1 of 1: UMP kinase (EC 2.7.4.22). Genes: pyrH (RFEPED_1273, A0A0F3MWD4)
  UMP + ATP = UDP + ADP [RHEA:24400]

Sub-pathway: CTP from UDP
Step 2 of 2: CTP synthase (glutamine hydrolyzing) (EC 6.3.4.2). Genes: pyrG (RFEPED_0228, A0A0F3MTE1)
  UTP + L-glutamine + ATP + H2O = CTP + L-glutamate + ADP + phosphate + 2 H(+) [RHEA:26426]
  L-glutamine + H2O = L-glutamate + NH4(+) [RHEA:15889]
  UTP + NH4(+) + ATP = CTP + ADP + phosphate + 2 H(+) [RHEA:16597]
